Pathway: Ubiquitin mediated proteolysis - Podospora pseudopauciseta
KEGG pathway ppsp04120
Organism: Podospora pseudopauciseta (Eukaryotes > Fungi > Ascomycetes > Sordariomycetes)
Derived from the reference map by orthology, which does not show that the pathway is active here.
Only part of this genome's gene assignments is listed here.
Class: Genetic Information Processing > Folding, sorting and degradation

Genes
ubi3 (QC763_0083180): ubiquitin-small subunit ribosomal protein S27Ae [K02977]
SCON3 (QC763_707420): S-phase kinase-associated protein 1 [K03094]
UBA1 (QC763_303690): ubiquitin-activating enzyme E1 [K03178; EC 6.2.1.45]
CDC53 (QC763_123890): cullin 1 [K03347]
APC1 (QC763_502080): anaphase-promoting complex subunit 1 [K03348]
CDC27 (QC763_702560): anaphase-promoting complex subunit cdc27 [K03350]
apc5 (QC763_120560): anaphase-promoting complex subunit 5 [K03352]
cut9 (QC763_208625): anaphase-promoting complex subunit Cut9 [K03353]
cut23 (QC763_210630): anaphase-promoting complex subunit 8 [K03355]
APC11 (QC763_505200): anaphase-promoting complex subunit 11 [K03358]
GRR1 (QC763_204630): F-box and leucine-rich repeat protein GRR1 [K03360]
QC763_710000: uncharacterized protein [K03361]
slp1 (QC763_104590): cell division cycle 20, cofactor of APC complex [K03363]
CDH1 (QC763_202780): cell division cycle 20-like protein 1, cofactor of APC complex [K03364]
HRT1 (QC763_708750): E3 ubiquitin-protein ligase RBX1 [K03868; EC 2.3.2.32]
ELC1 (QC763_604040): elongin-C [K03872]
UBC6 (QC763_409920): ubiquitin-conjugating enzyme E2 J2 [K04554; EC 2.3.2.23]
ubc7 (QC763_208740): ubiquitin-conjugating enzyme E2 G2 [K04555; EC 2.3.2.23]
ubc1 (QC763_204700): ubiquitin-conjugating enzyme (huntingtin interacting protein 2) [K04649; EC 2.3.2.23]
pli1 (QC763_710610): E3 SUMO-protein ligase PIAS1 [K04706; EC 2.3.2.-]
UBC11 (QC763_103960): ubiquitin-conjugating enzyme E2 C [K06688; EC 2.3.2.23]
UBC4 (QC763_509570): ubiquitin-conjugating enzyme E2 D [K06689; EC 2.3.2.23]
UBI4 (QC763_0068170): ubiquitin B/C [K08770]
SCON2 (QC763_703910): F-box and WD-40 domain protein MET30 [K10259]
UBC2 (QC763_601580): ubiquitin-conjugating enzyme E2 A [K10573; EC 2.3.2.23]
ubc15 (QC763_609310): ubiquitin-conjugating enzyme E2 G1 [K10575; EC 2.3.2.23]
hus5 (QC763_209760): ubiquitin-conjugating enzyme E2 I [K10577]
UBC12 (QC763_201045): ubiquitin-conjugating enzyme E2 M [K10579; EC 2.3.2.34]
QC763_113280: hypothetical protein [K10585; EC 2.3.2.23]
HUL5 (QC763_409230): ubiquitin-protein ligase E3 C [K10589; EC 2.3.2.26]
UFD4 (QC763_406240): E3 ubiquitin-protein ligase TRIP12 [K10590; EC 2.3.2.26]
RSP5 (QC763_402590): E3 ubiquitin-protein ligase NEDD4 [K10591; EC 2.3.2.26]
TOM1 (QC763_307640): E3 ubiquitin-protein ligase HUWE1 [K10592; EC 2.3.2.26]
UFD2 (QC763_306380): ubiquitin conjugation factor E4 B [K10597; EC 2.3.2.27]
cyp8 (QC763_710730): peptidyl-prolyl cis-trans isomerase-like 2 [K10598; EC 5.2.1.8]
HRD1 (QC763_211950): E3 ubiquitin-protein ligase synoviolin [K10601; EC 2.3.2.27]
AOS1 (QC763_707610): ubiquitin-like 1-activating enzyme E1 A [K10684; EC 6.2.1.45]
UBA2 (QC763_305810): ubiquitin-like 1-activating enzyme E1 B [K10685; EC 6.2.1.45]
uba3 (QC763_108600): NEDD8-activating enzyme E1 [K10686; EC 6.2.1.64]
